Arginine biosynthesis - Streptomyces parvulus
KEGG pathway spav00220
Organism: Streptomyces parvulus (Prokaryotes > Bacteria > Actinomycetota > Streptomyces)
The steps and any description are KEGG's general ones. This genome's genes are matched to them by orthology.
Class: Metabolism > Amino acid metabolism

## Ornithine-ammonia cycle (module M00978, complete in this genome)
1) Ammonia => L-Glutamine. ATP + L-Glutamate + Ammonia <=> ADP + Orthophosphate + L-Glutamine (R00253, EC 6.3.1.2). Catalysed by glutamine synthetase: Spa2297_06220, Spa2297_09095, Spa2297_09230, Spa2297_09365, Spa2297_28365.
2) L-Glutamine => Carbamoyl phosphate. 2 ATP + L-Glutamine + HCO3- + H2O <=> 2 ADP + Orthophosphate + L-Glutamate + Carbamoyl phosphate (R00575, EC 6.3.5.5). Catalysed by carbamoyl-phosphate synthase large subunit: Spa2297_05585; carbamoyl-phosphate synthase small subunit: Spa2297_05590.
3) Carbamoyl phosphate => L-Citrulline. Carbamoyl phosphate + L-Ornithine <=> Orthophosphate + L-Citrulline (R01398, EC 2.1.3.3). Catalysed by ornithine carbamoyltransferase: Spa2297_25110.
4) L-Citrulline => N-(L-Arginino)succinate. ATP + L-Citrulline + L-Aspartate <=> AMP + Diphosphate + N-(L-Arginino)succinate (R01954, EC 6.3.4.5). Catalysed by argininosuccinate synthase: Spa2297_03180.
5) N-(L-Arginino)succinate => L-Arginine. N-(L-Arginino)succinate <=> Fumarate + L-Arginine (R01086, EC 4.3.2.1). Catalysed by argininosuccinate lyase: Spa2297_06030.
6) L-Arginine => CO2 + Ammonia. L-Arginine + 2 H2O <=> L-Ornithine + CO2 + 2 Ammonia (R13308, EC 3.5.3.27). Catalysed by arginine dihydrolase: Spa2297_04425.

## Ornithine biosynthesis, glutamate => ornithine (module M00028, complete in this genome)
1) L-Glutamate => N-Acetyl-L-glutamate. Acetyl-CoA + L-Glutamate <=> CoA + N-Acetyl-L-glutamate (R00259, EC 2.3.1.1). Catalysed by amino-acid N-acetyltransferase: Spa2297_18320; glutamate N-acetyltransferase / amino-acid N-acetyltransferase: Spa2297_06080, Spa2297_33075; N-acetylglutamate synthase: Spa2297_21640.
2) N-Acetyl-L-glutamate => N-Acetyl-L-glutamate 5-phosphate. ATP + N-Acetyl-L-glutamate <=> ADP + N-Acetyl-L-glutamate 5-phosphate (R02649, EC 2.7.2.8). Catalysed by acetylglutamate kinase: Spa2297_06075, Spa2297_33070.
3) N-Acetyl-L-glutamate 5-phosphate => N-Acetyl-L-glutamate 5-semialdehyde. N-Acetyl-L-glutamate 5-semialdehyde + Orthophosphate + NADP+ <=> N-Acetyl-L-glutamate 5-phosphate + NADPH + H+ (R03443, EC 1.2.1.38). Catalysed by N-acetyl-gamma-glutamyl-phosphate reductase: Spa2297_06085, Spa2297_33080.
4) N-Acetyl-L-glutamate 5-semialdehyde => N-Acetylornithine. N-Acetylornithine + 2-Oxoglutarate <=> N-Acetyl-L-glutamate 5-semialdehyde + L-Glutamate (R02283, EC 2.6.1.11). Catalysed by acetylornithine/N-succinyldiaminopimelate aminotransferase: Spa2297_06070, Spa2297_33065.
5) N-Acetylornithine <=> L-Ornithine. N-Acetylornithine + L-Glutamate <=> L-Ornithine + N-Acetyl-L-glutamate (R02282, EC 2.3.1.35). Catalysed by glutamate N-acetyltransferase / amino-acid N-acetyltransferase: Spa2297_06080, Spa2297_33075.

## Ornithine biosynthesis, mediated by LysW, glutamate => ornithine (module M00763, partly present)
1) L-Glutamate => LysW-L-glutamate. Reaction R10929. No gene is listed for this step.
2) LysW-L-glutamate => LysW-L-glutamyl 5-phosphate. LysW-L-glutamate + ATP <=> LysW-L-glutamyl 5-phosphate + ADP (R10930, EC 2.7.2.19). Catalysed by [amino group carrier protein]-L-2-aminoadipate/L-glutamate 6-kinase: Spa2297_32270.
3) LysW-L-glutamyl 5-phosphate => LysW-L-glutamate 5-semialdehyde. LysW-L-glutamyl 5-phosphate + NADPH + H+ <=> LysW-L-glutamate 5-semialdehyde + NADP+ + Orthophosphate (R10931, EC 1.2.1.106). Catalysed by [amino group carrier protein]-6-phospho-L-2-aminoadipate/5-phospho-L-glutamate reductase: Spa2297_32275.
4) LysW-L-glutamate 5-semialdehyde => LysW-L-ornithine. Reaction R10932. No gene is listed for this step.
5) LysW-L-ornithine => L-Ornithine. LysW-L-ornithine + H2O <=> L-Ornithine + alpha-Aminoadipate carrier protein LysW (R10933, EC 3.5.1.132). Catalysed by [amino group carrier protein]-lysine/ornithine hydrolase: Spa2297_32330.

## Further reactions
- L-Glutamate <=> Ammonia. L-Glutamate + NAD+ + H2O <=> 2-Oxoglutarate + Ammonia + NADH + H+ (R00243, EC 1.4.1.2). Catalysed by glutamate dehydrogenase: Spa2297_12955.
- L-Glutamate <=> Ammonia. L-Glutamate + NADP+ + H2O <=> 2-Oxoglutarate + Ammonia + NADPH + H+ (R00248, EC 1.4.1.4). Catalysed by glutamate dehydrogenase (NADP+): Spa2297_19750.
- L-Arginine <=> L-Citrulline. L-Arginine + H2O <=> L-Citrulline + Ammonia (R00552, EC 3.5.3.6). Catalysed by arginine deiminase: Spa2297_25105, Spa2297_30585.
- L-Glutamine => Ammonia. L-Glutamine + H2O <=> L-Glutamate + Ammonia (R00256, EC 3.5.1.2, 6.3.5.5). Catalysed by carbamoyl-phosphate synthase large subunit: Spa2297_05585; carbamoyl-phosphate synthase small subunit: Spa2297_05590; phosphoribosylformylglycinamidine synthase subunit PurQ / glutaminase: Spa2297_15795.
- Urea => Ammonia + HCO3-. Urea + 2 H2O <=> HCO3- + 2 Ammonia (R13420, EC 3.5.1.5). Catalysed by urease subunit alpha: Spa2297_04475, Spa2297_23390; urease subunit beta: Spa2297_04480; urease subunit gamma: Spa2297_04485; urease subunit gamma/beta: Spa2297_23385.
- 2-Oxoglutarate => L-Glutamate. L-Alanine + 2-Oxoglutarate <=> Pyruvate + L-Glutamate (R00258, EC 2.6.1.2). Catalysed by alanine-synthesizing transaminase: Spa2297_21100, Spa2297_26360.
- 2-Oxoglutarate => L-Glutamate. L-Aspartate + 2-Oxoglutarate <=> Oxaloacetate + L-Glutamate (R00355, EC 2.6.1.1). Catalysed by aspartate aminotransferase: Spa2297_19595.

## Other genes on the map
- Spa2297_32280: lysine biosynthesis protein LysW [K05826]

## Compounds on the reference map, across all species
CO2; Ammonia; L-Glutamate; 2-Oxoglutarate; L-Aspartate; L-Arginine; L-Glutamine; L-Ornithine; Urea; Fumarate; Carbamoyl phosphate; HCO3-; L-Citrulline; N-Acetylornithine; N-Acetyl-L-glutamate; Urea-1-carboxylate; N-Acetyl-L-glutamate 5-semialdehyde; N-(L-Arginino)succinate; N-Acetyl-L-glutamate 5-phosphate; N-Acetyl-L-citrulline; LysW-L-glutamate; LysW-L-glutamyl 5-phosphate; LysW-L-glutamate 5-semialdehyde; LysW-L-ornithine

## Modules complete in this genome
- Ornithine biosynthesis, glutamate => ornithine (M00028)
- Arginine biosynthesis, ornithine => arginine (M00844)
- Ornithine-ammonia cycle (M00978)

## Related pathways
- Citrate cycle (TCA cycle); Pyrimidine metabolism; Alanine, aspartate and glutamate metabolism; Arginine and proline metabolism; D-Amino acid metabolism; Nitrogen metabolism
